Glycosylphosphatidylinositol-anchor biosynthesis in Xenopus laevis

Class: Glycolipid biosynthesis. Proteins placed by automatic annotation (unreviewed entries).

Member: N-acetylglucosaminylphosphatidylinositol deacetylase (EC 3.5.1.89). Genes: pigl.L (A0A1L8HD05)
  a 6-(N-acetyl-alpha-D-glucosaminyl)-1-(1,2-diacyl-sn-glycero-3-phospho)-1D-myo-inositol + H2O = a 6-(alpha-D-glucosaminyl)-1-(1,2-diacyl-sn-glycero-3-phospho)-1D-myo-inositol + acetate [RHEA:11660]
Member: phosphatidylinositol N-acetylglucosaminyltransferase (EC 2.4.1.198). Genes: piga.L (A0A8J0UCG5)
  a 1,2-diacyl-sn-glycero-3-phospho-(1D-myo-inositol) + UDP-N-acetyl-alpha-D-glucosamine = a 6-(N-acetyl-alpha-D-glucosaminyl)-1-(1,2-diacyl-sn-glycero-3-phospho)-1D-myo-inositol + UDP + H(+) [RHEA:14789]
Other members. Genes: pigc.S (A1L2V9), LOC495482 (Q3B8L4), pigf.S (Q5PPT8), pigc.L (Q5U5A0), pigx.L (Q66IY1), pigs.L (Q6AX37), pigo.L (Q6GNZ1), pigu.L (A0A1L8EU10), pign.S (A0A1L8FSC0), pigf.L (A0A1L8G5Y6), pigk.S (A0A1L8GFD8), pigw.S (A0A1L8H704), pigp.L (A0A1L8HCI5), pigg.S (A0A1L8HN52), LOC108702811 (A0A8J1KI20), pigg.L (A0A8J1KMW7), pigh.L (A0A8J1KN13), LOC108717977 (A0A8J1KTF3), LOC108718175 (A0A8J1KUC6), LOC108702210 (A0A8J1LXF6), LOC108703701 (A0A8J1M2R8), LOC121399472 (A0A8J1M540), tsfml.S (A0A8J1MF79)
